Glutathione biosynthesis in Trifolium subterraneum

Class: Sulfur metabolism. Proteins placed by automatic annotation (unreviewed entries).

Sub-pathway: glutathione from L-cysteine and L-glutamate
Step 1 of 2: glutamate--cysteine ligase (EC 6.3.2.2). Genes: TSUD_76980 (A0A2Z6LNL2), TSUD_294540 (A0A2Z6MSB6)
  L-cysteine + L-glutamate + ATP = gamma-L-glutamyl-L-cysteine + ADP + phosphate + H(+) [RHEA:13285]
